ecModel_batch_curated (Yeast-Species-GEMs, ec_Saccharomyces_eubayanus_GEM): Citrate cycle (TCA cycle)
Organism: Saccharomyces eubayanus
78 reactions and 32 genes.

1. glycine cleavage system (No1)
   L-glycine [mitochondrion] + NAD [mitochondrion] + THF [mitochondrion] + 3.0899e-07 prot_A0A0L8RDK2 [cytoplasm] + 3.0899e-07 prot_A0A0L8RKX5 [cytoplasm] + 3.0899e-07 prot_A0A0L8RNY4 [cytoplasm] + 3.0899e-07 prot_A0A0L8RPE1 [cytoplasm] → 5,10-methylenetetrahydrofolate [mitochondrion] + ammonium [mitochondrion] + carbon dioxide [mitochondrion] + NADH [mitochondrion]
   Genes: A0A0L8RPE1_SACEU and A0A0L8RNY4_SACEU and A0A0L8RKX5_SACEU and A0A0L8RDK2_SACEU

2. isocitrate dehydrogenase (NADP+), peroxisomal (arm)
   isocitrate + NADP(+) → pmet_r_0661  (peroxisome)
   Genes: A0A0L8RER2_SACEU or A0A0L8RD82_SACEU or A0A0L8RMC1_SACEU

3. isocitrate dehydrogenase (NADP+), peroxisomal (No1)
   4.7646e-06 prot_A0A0L8RER2 [cytoplasm] + pmet_r_0661 [peroxisome] → 2-oxoglutarate [peroxisome] + carbon dioxide [peroxisome] + NADPH [peroxisome]
   Genes: A0A0L8RER2_SACEU

4. isocitrate dehydrogenase (NADP+), peroxisomal (No2)
   4.7646e-06 prot_A0A0L8RD82 [cytoplasm] + pmet_r_0661 [peroxisome] → 2-oxoglutarate [peroxisome] + carbon dioxide [peroxisome] + NADPH [peroxisome]
   Genes: A0A0L8RD82_SACEU

5. isocitrate dehydrogenase (NADP+), peroxisomal (No3)
   4.7646e-06 prot_A0A0L8RMC1 [cytoplasm] + pmet_r_0661 [peroxisome] → 2-oxoglutarate [peroxisome] + carbon dioxide [peroxisome] + NADPH [peroxisome]
   Genes: A0A0L8RMC1_SACEU

6. pyruvate carboxylase (No1)
   ATP + bicarbonate + pyruvate + 4.6296e-06 prot_A0A0L8RM48 → ADP + H+ + oxaloacetate + phosphate  (cytoplasm)
   Genes: A0A0L8RM48_SACEU

7. phosphoenolpyruvate carboxykinase, EC 4.1.1.49
   ATP + oxaloacetate → ADP + carbon dioxide + phosphoenolpyruvate  (cytoplasm)
   Genes: A0A0L8RG21_SACEU

8. malate dehydrogenase, cytoplasmic (reversible) (No1)
   H+ + NADH + oxaloacetate + 6.101e-08 prot_A0A0L8RHN1 → (S)-malate + NAD  (cytoplasm)
   Genes: A0A0L8RHN1_SACEU

9. fumarase, cytoplasmic (reversible), EC 4.2.1.2
   (S)-malate → fumarate + H2O  (cytoplasm)
   Genes: A0A0L8R9F5_SACEU

10. fumarase, cytoplasmic, EC 4.2.1.2
   fumarate + H2O → (S)-malate  (cytoplasm)
   Genes: A0A0L8R9F5_SACEU

11. malate dehydrogenase, cytoplasmic (No1)
   (S)-malate + NAD + 1.5432e-05 prot_A0A0L8RHN1 → H+ + NADH + oxaloacetate  (cytoplasm)
   Genes: A0A0L8RHN1_SACEU

12. pyruvate dehydrogenase (No1)
   coenzyme A [mitochondrion] + NAD [mitochondrion] + pyruvate [mitochondrion] + 3.9739e-06 prot_A0A0L8RKX5 [cytoplasm] + 3.9739e-06 prot_A0A0L8RD00 [cytoplasm] + 3.9739e-06 prot_A0A0L8RMJ2 [cytoplasm] + 3.9739e-06 prot_A0A0L8RNA7 [cytoplasm] → acetyl-CoA [mitochondrion] + carbon dioxide [mitochondrion] + NADH [mitochondrion]
   Genes: A0A0L8RMJ2_SACEU and A0A0L8RNA7_SACEU and A0A0L8RKX5_SACEU and A0A0L8RD00_SACEU

13. citrate synthase, EC 2.3.3.1
   acetyl-CoA + H2O + oxaloacetate → citrate + coenzyme A + H+  (mitochondrion)
   Genes: A0A0L8RMK6_SACEU or A0A0L8RAV3_SACEU or A0A0L8RMK6_SACEU

14. citrate to cis-aconitate(3-) (arm)
   citrate → pmet_r_0302  (mitochondrion)
   Genes: A0A0L8REX6_SACEU or A0A0L8RGC2_SACEU

15. citrate to cis-aconitate(3-) (No1)
   1.382e-10 prot_A0A0L8REX6 [cytoplasm] + pmet_r_0302 [mitochondrion] → cis-aconitate [mitochondrion] + H2O [mitochondrion]
   Genes: A0A0L8REX6_SACEU

16. cis-aconitate(3-) to isocitrate (arm)
   cis-aconitate + H2O → pmet_r_0280  (mitochondrion)
   Genes: A0A0L8REX6_SACEU or A0A0L8RGC2_SACEU

17. cis-aconitate(3-) to isocitrate (No1)
   pmet_r_0280 [mitochondrion] + 1.382e-10 prot_A0A0L8REX6 [cytoplasm] → isocitrate [mitochondrion]
   Genes: A0A0L8REX6_SACEU

18. isocitrate dehydrogenase (NAD+), EC 1.1.1.41
   isocitrate + NAD → 2-oxoglutarate + carbon dioxide + NADH  (mitochondrion)
   Genes: A0A0L8RCD1_SACEU and A0A0L8RB32_SACEU

19. oxoglutarate dehydrogenase (lipoamide) (No1)
   2-oxoglutarate [mitochondrion] + H+ [mitochondrion] + lipoamide [mitochondrion] + 4.2801e-07 prot_A0A0L8RKX5 [cytoplasm] + 4.2801e-07 prot_A0A0L8RH29 [cytoplasm] + 4.2801e-07 prot_A0A0L8RN57 [cytoplasm] → carbon dioxide [mitochondrion] + S(8)-succinyldihydrolipoamide [mitochondrion]
   Genes: A0A0L8RN57_SACEU and A0A0L8RKX5_SACEU and A0A0L8RH29_SACEU

20. oxoglutarate dehydrogenase (dihydrolipoamide S-succinyltransferase) (No1)
   coenzyme A [mitochondrion] + S(8)-succinyldihydrolipoamide [mitochondrion] + 3.0899e-07 prot_A0A0L8RKX5 [cytoplasm] + 3.0899e-07 prot_A0A0L8RH29 [cytoplasm] + 3.0899e-07 prot_A0A0L8RN57 [cytoplasm] → dihydrolipoamide [mitochondrion] + succinyl-CoA [mitochondrion]
   Genes: A0A0L8RN57_SACEU and A0A0L8RKX5_SACEU and A0A0L8RH29_SACEU

21. glycine-cleavage complex (lipoamide) (arm)
   dihydrolipoamide + NAD → pmet_r_0505  (mitochondrion)
   Genes: (A0A0L8RPE1_SACEU and A0A0L8RNY4_SACEU and A0A0L8RKX5_SACEU and A0A0L8RDK2_SACEU) or (A0A0L8RN57_SACEU and A0A0L8RKX5_SACEU and A0A0L8RH29_SACEU)

22. glycine-cleavage complex (lipoamide) (No1)
   3.0899e-07 prot_A0A0L8RDK2 [cytoplasm] + 3.0899e-07 prot_A0A0L8RKX5 [cytoplasm] + 3.0899e-07 prot_A0A0L8RNY4 [cytoplasm] + 3.0899e-07 prot_A0A0L8RPE1 [cytoplasm] + pmet_r_0505 [mitochondrion] → H+ [mitochondrion] + lipoamide [mitochondrion] + NADH [mitochondrion]
   Genes: A0A0L8RPE1_SACEU and A0A0L8RNY4_SACEU and A0A0L8RKX5_SACEU and A0A0L8RDK2_SACEU

23. glycine-cleavage complex (lipoamide) (No1)
   H+ [mitochondrion] + L-glycine [mitochondrion] + lipoamide [mitochondrion] + 4.2801e-07 prot_A0A0L8RDK2 [cytoplasm] + 4.2801e-07 prot_A0A0L8RKX5 [cytoplasm] + 4.2801e-07 prot_A0A0L8RNY4 [cytoplasm] + 4.2801e-07 prot_A0A0L8RPE1 [cytoplasm] → carbon dioxide [mitochondrion] + S(8)-aminomethyldihydrolipoamide [mitochondrion]
   Genes: A0A0L8RPE1_SACEU and A0A0L8RNY4_SACEU and A0A0L8RKX5_SACEU and A0A0L8RDK2_SACEU

24. glycine-cleavage system (lipoamide) (No1)
   S(8)-aminomethyldihydrolipoamide [mitochondrion] + THF [mitochondrion] + 3.0899e-07 prot_A0A0L8RDK2 [cytoplasm] + 3.0899e-07 prot_A0A0L8RKX5 [cytoplasm] + 3.0899e-07 prot_A0A0L8RNY4 [cytoplasm] + 3.0899e-07 prot_A0A0L8RPE1 [cytoplasm] → 5,10-methylenetetrahydrofolate [mitochondrion] + ammonium [mitochondrion] + dihydrolipoamide [mitochondrion]
   Genes: A0A0L8RPE1_SACEU and A0A0L8RNY4_SACEU and A0A0L8RKX5_SACEU and A0A0L8RDK2_SACEU

25. glycine-cleavage complex (lipoamide) (No2)
   3.0899e-07 prot_A0A0L8RKX5 [cytoplasm] + pmet_r_0505 [mitochondrion] + 3.0899e-07 prot_A0A0L8RH29 [cytoplasm] + 3.0899e-07 prot_A0A0L8RN57 [cytoplasm] → H+ [mitochondrion] + lipoamide [mitochondrion] + NADH [mitochondrion]
   Genes: A0A0L8RN57_SACEU and A0A0L8RKX5_SACEU and A0A0L8RH29_SACEU

26. succinate-CoA ligase (ADP-forming) (No1)
   ADP [mitochondrion] + phosphate [mitochondrion] + succinyl-CoA [mitochondrion] + 1.382e-06 prot_A0A0L8RB35 [cytoplasm] + 1.382e-06 prot_A0A0L8RJX1 [cytoplasm] → ATP [mitochondrion] + coenzyme A [mitochondrion] + succinate [mitochondrion]
   Genes: A0A0L8RJX1_SACEU and A0A0L8RB35_SACEU

27. succinate dehydrogenase (ubiquinone-6) (arm)
   succinate + ubiquinone-6 → pmet_r_1021  (mitochondrion)
   Genes: (A0A0L8RNK5_SACEU and A0A0L8RGK6_SACEU and A0A0L8RDD6_SACEU and A0A0L8RE24_SACEU) or (A0A0L8RNK5_SACEU and A0A0L8RGK6_SACEU and A0A0L8RFI9_SACEU and A0A0L8RE24_SACEU) or (A0A0L8RNK5_SACEU and A0A0L8RGK6_SACEU and A0A0L8RDD6_SACEU and A0A0L8RE24_SACEU) or (A0A0L8RNK5_SACEU and A0A0L8RGK6_SACEU and A0A0L8RFI9_SACEU and A0A0L8RE24_SACEU) or (A0A0L8REJ8_SACEU and A0A0L8RGK6_SACEU and A0A0L8RDD6_SACEU and A0A0L8RE24_SACEU) or (A0A0L8REJ8_SACEU and A0A0L8RGK6_SACEU and A0A0L8RFI9_SACEU and A0A0L8RE24_SACEU) or (A0A0L8REJ8_SACEU and A0A0L8RGK6_SACEU and A0A0L8RDD6_SACEU and A0A0L8RE24_SACEU) or (A0A0L8REJ8_SACEU and A0A0L8RGK6_SACEU and A0A0L8RFI9_SACEU and A0A0L8RE24_SACEU)

28. succinate dehydrogenase (ubiquinone-6) (No1)
   pmet_r_1021 [mitochondrion] + 1.6633e-06 prot_A0A0L8RDD6 [cytoplasm] + 1.6633e-06 prot_A0A0L8RE24 [cytoplasm] + 1.6633e-06 prot_A0A0L8RGK6 [cytoplasm] + 1.6633e-06 prot_A0A0L8RNK5 [cytoplasm] → fumarate [mitochondrion] + ubiquinol-6 [mitochondrion]
   Genes: A0A0L8RNK5_SACEU and A0A0L8RGK6_SACEU and A0A0L8RDD6_SACEU and A0A0L8RE24_SACEU

29. fumarase, EC 4.2.1.2
   fumarate + H2O → (S)-malate  (mitochondrion)
   Genes: A0A0L8R9F5_SACEU

30. fumarase (reversible), EC 4.2.1.2
   (S)-malate → fumarate + H2O  (mitochondrion)
   Genes: A0A0L8R9F5_SACEU

31. succinate dehydrogenase (ubiquinone-6) (reversible) (arm)
   fumarate + ubiquinol-6 → pmet_r_1021_REV  (mitochondrion)
   Genes: (A0A0L8RNK5_SACEU and A0A0L8RGK6_SACEU and A0A0L8RDD6_SACEU and A0A0L8RE24_SACEU) or (A0A0L8RNK5_SACEU and A0A0L8RGK6_SACEU and A0A0L8RFI9_SACEU and A0A0L8RE24_SACEU) or (A0A0L8RNK5_SACEU and A0A0L8RGK6_SACEU and A0A0L8RDD6_SACEU and A0A0L8RE24_SACEU) or (A0A0L8RNK5_SACEU and A0A0L8RGK6_SACEU and A0A0L8RFI9_SACEU and A0A0L8RE24_SACEU) or (A0A0L8REJ8_SACEU and A0A0L8RGK6_SACEU and A0A0L8RDD6_SACEU and A0A0L8RE24_SACEU) or (A0A0L8REJ8_SACEU and A0A0L8RGK6_SACEU and A0A0L8RFI9_SACEU and A0A0L8RE24_SACEU) or (A0A0L8REJ8_SACEU and A0A0L8RGK6_SACEU and A0A0L8RDD6_SACEU and A0A0L8RE24_SACEU) or (A0A0L8REJ8_SACEU and A0A0L8RGK6_SACEU and A0A0L8RFI9_SACEU and A0A0L8RE24_SACEU)

32. succinate dehydrogenase (ubiquinone-6) (reversible) (No1)
   4.6296e-06 prot_A0A0L8RDD6 [cytoplasm] + 4.6296e-06 prot_A0A0L8RE24 [cytoplasm] + 4.6296e-06 prot_A0A0L8RGK6 [cytoplasm] + 4.6296e-06 prot_A0A0L8RNK5 [cytoplasm] + pmet_r_1021_REV [mitochondrion] → succinate [mitochondrion] + ubiquinone-6 [mitochondrion]
   Genes: A0A0L8RNK5_SACEU and A0A0L8RGK6_SACEU and A0A0L8RDD6_SACEU and A0A0L8RE24_SACEU

33. succinate dehydrogenase (ubiquinone-6) (reversible) (No2)
   4.6296e-06 prot_A0A0L8RE24 [cytoplasm] + 4.6296e-06 prot_A0A0L8RGK6 [cytoplasm] + 4.6296e-06 prot_A0A0L8RNK5 [cytoplasm] + 4.6296e-06 prot_A0A0L8RFI9 [cytoplasm] + pmet_r_1021_REV [mitochondrion] → succinate [mitochondrion] + ubiquinone-6 [mitochondrion]
   Genes: A0A0L8RNK5_SACEU and A0A0L8RGK6_SACEU and A0A0L8RFI9_SACEU and A0A0L8RE24_SACEU

34. succinate dehydrogenase (ubiquinone-6) (reversible) (No3)
   4.6296e-06 prot_A0A0L8RDD6 [cytoplasm] + 4.6296e-06 prot_A0A0L8RE24 [cytoplasm] + 4.6296e-06 prot_A0A0L8RGK6 [cytoplasm] + 4.6296e-06 prot_A0A0L8REJ8 [cytoplasm] + pmet_r_1021_REV [mitochondrion] → succinate [mitochondrion] + ubiquinone-6 [mitochondrion]
   Genes: A0A0L8RNK5_SACEU and A0A0L8RGK6_SACEU and A0A0L8RDD6_SACEU and A0A0L8RE24_SACEU

35. succinate dehydrogenase (ubiquinone-6) (reversible) (No4)
   4.6296e-06 prot_A0A0L8RE24 [cytoplasm] + 4.6296e-06 prot_A0A0L8RGK6 [cytoplasm] + 4.6296e-06 prot_A0A0L8RFI9 [cytoplasm] + 4.6296e-06 prot_A0A0L8REJ8 [cytoplasm] + pmet_r_1021_REV [mitochondrion] → succinate [mitochondrion] + ubiquinone-6 [mitochondrion]
   Genes: A0A0L8RNK5_SACEU and A0A0L8RGK6_SACEU and A0A0L8RFI9_SACEU and A0A0L8RE24_SACEU

36. malate dehydrogenase (No1)
   (S)-malate [mitochondrion] + NAD [mitochondrion] + 1.5432e-05 prot_A0A0L8RFN6 [cytoplasm] → H+ [mitochondrion] + NADH [mitochondrion] + oxaloacetate [mitochondrion]
   Genes: A0A0L8RFN6_SACEU

37. 2-methylcitrate synthase, EC 2.3.3.1
   H2O + oxaloacetate + propionyl-CoA → 2-methylcitrate + coenzyme A + H+  (mitochondrion)
   Genes: A0A0L8RAV3_SACEU

38. malate dehydrogenase (reversible) (No1)
   H+ [mitochondrion] + NADH [mitochondrion] + oxaloacetate [mitochondrion] + 6.101e-08 prot_A0A0L8RFN6 [cytoplasm] → (S)-malate [mitochondrion] + NAD [mitochondrion]
   Genes: A0A0L8RFN6_SACEU

39. succinate dehydrogenase (ubiquinone-6) (No2)
   pmet_r_1021 [mitochondrion] + 1.6633e-06 prot_A0A0L8RE24 [cytoplasm] + 1.6633e-06 prot_A0A0L8RGK6 [cytoplasm] + 1.6633e-06 prot_A0A0L8RNK5 [cytoplasm] + 1.6633e-06 prot_A0A0L8RFI9 [cytoplasm] → fumarate [mitochondrion] + ubiquinol-6 [mitochondrion]
   Genes: A0A0L8RNK5_SACEU and A0A0L8RGK6_SACEU and A0A0L8RFI9_SACEU and A0A0L8RE24_SACEU

40. succinate dehydrogenase (ubiquinone-6) (No3)
   pmet_r_1021 [mitochondrion] + 1.6633e-06 prot_A0A0L8RDD6 [cytoplasm] + 1.6633e-06 prot_A0A0L8RE24 [cytoplasm] + 1.6633e-06 prot_A0A0L8RGK6 [cytoplasm] + 1.6633e-06 prot_A0A0L8REJ8 [cytoplasm] → fumarate [mitochondrion] + ubiquinol-6 [mitochondrion]
   Genes: A0A0L8RNK5_SACEU and A0A0L8RGK6_SACEU and A0A0L8RDD6_SACEU and A0A0L8RE24_SACEU

41. succinate dehydrogenase (ubiquinone-6) (No4)
   pmet_r_1021 [mitochondrion] + 1.6633e-06 prot_A0A0L8RE24 [cytoplasm] + 1.6633e-06 prot_A0A0L8RGK6 [cytoplasm] + 1.6633e-06 prot_A0A0L8RFI9 [cytoplasm] + 1.6633e-06 prot_A0A0L8REJ8 [cytoplasm] → fumarate [mitochondrion] + ubiquinol-6 [mitochondrion]
   Genes: A0A0L8RNK5_SACEU and A0A0L8RGK6_SACEU and A0A0L8RFI9_SACEU and A0A0L8RE24_SACEU

42. isocitrate dehydrogenase (arm)
   isocitrate + NADP(+) → pmet_r_2131  (mitochondrion)
   Genes: A0A0L8RER2_SACEU or A0A0L8RD82_SACEU or A0A0L8RMC1_SACEU

43. isocitrate dehydrogenase (No1)
   4.7646e-06 prot_A0A0L8RER2 [cytoplasm] + pmet_r_2131 [mitochondrion] → 2-oxoglutarate [mitochondrion] + carbon dioxide [mitochondrion] + NADPH [mitochondrion]
   Genes: A0A0L8RER2_SACEU

44. isocitrate dehydrogenase (No2)
   4.7646e-06 prot_A0A0L8RD82 [cytoplasm] + pmet_r_2131 [mitochondrion] → 2-oxoglutarate [mitochondrion] + carbon dioxide [mitochondrion] + NADPH [mitochondrion]
   Genes: A0A0L8RD82_SACEU

45. isocitrate dehydrogenase (No3)
   4.7646e-06 prot_A0A0L8RMC1 [cytoplasm] + pmet_r_2131 [mitochondrion] → 2-oxoglutarate [mitochondrion] + carbon dioxide [mitochondrion] + NADPH [mitochondrion]
   Genes: A0A0L8RMC1_SACEU

46. cis-aconitate(3-) to isocitrate (reversible) (arm)
   isocitrate → pmet_r_0280_REV  (mitochondrion)
   Genes: A0A0L8REX6_SACEU or A0A0L8RGC2_SACEU

47. cis-aconitate(3-) to isocitrate (reversible) (No1)
   1.382e-10 prot_A0A0L8REX6 [cytoplasm] + pmet_r_0280_REV [mitochondrion] → cis-aconitate [mitochondrion] + H2O [mitochondrion]
   Genes: A0A0L8REX6_SACEU

48. citrate to cis-aconitate(3-) (reversible) (arm)
   cis-aconitate + H2O → pmet_r_0302_REV  (mitochondrion)
   Genes: A0A0L8REX6_SACEU or A0A0L8RGC2_SACEU

49. citrate to cis-aconitate(3-) (reversible) (No1)
   1.382e-10 prot_A0A0L8REX6 [cytoplasm] + pmet_r_0302_REV [mitochondrion] → citrate [mitochondrion]
   Genes: A0A0L8REX6_SACEU

50. citrate to cis-aconitate(3-) (reversible) (No2)
   1.382e-10 prot_A0A0L8RGC2 [cytoplasm] + pmet_r_0302_REV [mitochondrion] → citrate [mitochondrion]
   Genes: A0A0L8RGC2_SACEU

51. cis-aconitate(3-) to isocitrate (reversible) (No2)
   1.382e-10 prot_A0A0L8RGC2 [cytoplasm] + pmet_r_0280_REV [mitochondrion] → cis-aconitate [mitochondrion] + H2O [mitochondrion]
   Genes: A0A0L8RGC2_SACEU

52. cis-aconitate(3-) to isocitrate (No2)
   pmet_r_0280 [mitochondrion] + 1.382e-10 prot_A0A0L8RGC2 [cytoplasm] → isocitrate [mitochondrion]
   Genes: A0A0L8RGC2_SACEU

53. citrate to cis-aconitate(3-) (No2)
   1.382e-10 prot_A0A0L8RGC2 [cytoplasm] + pmet_r_0302 [mitochondrion] → cis-aconitate [mitochondrion] + H2O [mitochondrion]
   Genes: A0A0L8RGC2_SACEU

54. tetrahydrofolate aminomethyltransferase (No1)
   5,10-methenyl-THF [mitochondrion] + H2O [mitochondrion] + 3.0899e-07 prot_A0A0L8RDK2 [cytoplasm] + 3.0899e-07 prot_A0A0L8RKX5 [cytoplasm] + 3.0899e-07 prot_A0A0L8RNY4 [cytoplasm] + 3.0899e-07 prot_A0A0L8RPE1 [cytoplasm] → 5-formyltetrahydrofolic acid [mitochondrion] + H+ [mitochondrion]
   Genes: A0A0L8RPE1_SACEU and A0A0L8RNY4_SACEU and A0A0L8RKX5_SACEU and A0A0L8RDK2_SACEU

55. citrate synthase, peroxisomal, EC 2.3.3.16
   acetyl-CoA + H2O + oxaloacetate → citrate + coenzyme A + H+  (peroxisome)
   Genes: A0A0L8RMK6_SACEU or A0A0L8RMK6_SACEU

56. citrate to cis-aconitate(3-), cytoplasmic (arm)
   citrate → pmet_r_0303  (cytoplasm)
   Genes: A0A0L8REX6_SACEU or A0A0L8RGC2_SACEU

57. citrate to cis-aconitate(3-), cytoplasmic (No1)
   1.382e-10 prot_A0A0L8REX6 + pmet_r_0303 → cis-aconitate + H2O  (cytoplasm)
   Genes: A0A0L8REX6_SACEU

58. cis-aconitate(3-) to isocitrate (arm)
   cis-aconitate + H2O → pmet_r_2305  (cytoplasm)
   Genes: A0A0L8REX6_SACEU or A0A0L8RGC2_SACEU

59. cis-aconitate(3-) to isocitrate (No1)
   1.382e-10 prot_A0A0L8REX6 + pmet_r_2305 → isocitrate  (cytoplasm)
   Genes: A0A0L8REX6_SACEU

60. isocitrate dehydrogenase (NADP) (arm)
   isocitrate + NADP(+) → pmet_r_0659  (cytoplasm)
   Genes: A0A0L8RER2_SACEU or A0A0L8RD82_SACEU or A0A0L8RMC1_SACEU

61. isocitrate dehydrogenase (NADP) (No1)
   pmet_r_0659 + 4.7646e-06 prot_A0A0L8RER2 → 2-oxoglutarate + carbon dioxide + NADPH  (cytoplasm)
   Genes: A0A0L8RER2_SACEU

62. isocitrate dehydrogenase (NADP) (No2)
   pmet_r_0659 + 4.7646e-06 prot_A0A0L8RD82 → 2-oxoglutarate + carbon dioxide + NADPH  (cytoplasm)
   Genes: A0A0L8RD82_SACEU

63. isocitrate dehydrogenase (NADP) (No3)
   pmet_r_0659 + 4.7646e-06 prot_A0A0L8RMC1 → 2-oxoglutarate + carbon dioxide + NADPH  (cytoplasm)
   Genes: A0A0L8RMC1_SACEU

64. cis-aconitate(3-) to isocitrate (reversible) (arm)
   isocitrate → pmet_r_2305_REV  (cytoplasm)
   Genes: A0A0L8REX6_SACEU or A0A0L8RGC2_SACEU

65. cis-aconitate(3-) to isocitrate (reversible) (No1)
   1.382e-10 prot_A0A0L8REX6 + pmet_r_2305_REV → cis-aconitate + H2O  (cytoplasm)
   Genes: A0A0L8REX6_SACEU

66. citrate to cis-aconitate(3-), cytoplasmic (reversible) (arm)
   cis-aconitate + H2O → pmet_r_0303_REV  (cytoplasm)
   Genes: A0A0L8REX6_SACEU or A0A0L8RGC2_SACEU

67. citrate to cis-aconitate(3-), cytoplasmic (reversible) (No1)
   1.382e-10 prot_A0A0L8REX6 + pmet_r_0303_REV → citrate  (cytoplasm)
   Genes: A0A0L8REX6_SACEU

68. citrate to cis-aconitate(3-), cytoplasmic (reversible) (No2)
   1.382e-10 prot_A0A0L8RGC2 + pmet_r_0303_REV → citrate  (cytoplasm)
   Genes: A0A0L8RGC2_SACEU

69. cis-aconitate(3-) to isocitrate (reversible) (No2)
   1.382e-10 prot_A0A0L8RGC2 + pmet_r_2305_REV → cis-aconitate + H2O  (cytoplasm)
   Genes: A0A0L8RGC2_SACEU

70. cis-aconitate(3-) to isocitrate (No2)
   1.382e-10 prot_A0A0L8RGC2 + pmet_r_2305 → isocitrate  (cytoplasm)
   Genes: A0A0L8RGC2_SACEU

71. citrate to cis-aconitate(3-), cytoplasmic (No2)
   1.382e-10 prot_A0A0L8RGC2 + pmet_r_0303 → cis-aconitate + H2O  (cytoplasm)
   Genes: A0A0L8RGC2_SACEU

72. glycine-cleavage complex (lipoylprotein) (No1)
   H+ [mitochondrion] + L-glycine [mitochondrion] + lipoylprotein [mitochondrion] + 3.0899e-07 prot_A0A0L8RDK2 [cytoplasm] + 3.0899e-07 prot_A0A0L8RKX5 [cytoplasm] + 3.0899e-07 prot_A0A0L8RNY4 [cytoplasm] + 3.0899e-07 prot_A0A0L8RPE1 [cytoplasm] → carbon dioxide [mitochondrion] + S(8)-aminomethyldihydrolipoylprotein [mitochondrion]
   Genes: A0A0L8RPE1_SACEU and A0A0L8RNY4_SACEU and A0A0L8RKX5_SACEU and A0A0L8RDK2_SACEU

73. glycine-cleavage complex (lipoylprotein) (No1)
   S(8)-aminomethyldihydrolipoylprotein [mitochondrion] + THF [mitochondrion] + 3.0899e-07 prot_A0A0L8RDK2 [cytoplasm] + 3.0899e-07 prot_A0A0L8RKX5 [cytoplasm] + 3.0899e-07 prot_A0A0L8RNY4 [cytoplasm] + 3.0899e-07 prot_A0A0L8RPE1 [cytoplasm] → 5,10-methylenetetrahydrofolate [mitochondrion] + ammonium [mitochondrion] + dihydrolipoylprotein [mitochondrion]
   Genes: A0A0L8RPE1_SACEU and A0A0L8RNY4_SACEU and A0A0L8RKX5_SACEU and A0A0L8RDK2_SACEU

74. glycine-cleavage complex (lipoylprotein) (No1)
   dihydrolipoylprotein [mitochondrion] + NAD [mitochondrion] + 3.0899e-07 prot_A0A0L8RDK2 [cytoplasm] + 3.0899e-07 prot_A0A0L8RKX5 [cytoplasm] + 3.0899e-07 prot_A0A0L8RNY4 [cytoplasm] + 3.0899e-07 prot_A0A0L8RPE1 [cytoplasm] → H+ [mitochondrion] + lipoylprotein [mitochondrion] + NADH [mitochondrion]
   Genes: A0A0L8RPE1_SACEU and A0A0L8RNY4_SACEU and A0A0L8RKX5_SACEU and A0A0L8RDK2_SACEU

75. itaconate-CoA ligase (ADP-forming) (No1)
   ATP [mitochondrion] + coenzyme A [mitochondrion] + itaconate [mitochondrion] + 4.7241e-06 prot_A0A0L8RB35 [cytoplasm] + 4.7241e-06 prot_A0A0L8RJX1 [cytoplasm] → ADP [mitochondrion] + itaconyl-CoA [mitochondrion] + phosphate [mitochondrion]
   Genes: A0A0L8RJX1_SACEU and A0A0L8RB35_SACEU

76. itaconate-CoA ligase (ADP-forming) (reversible) (No1)
   ADP [mitochondrion] + itaconyl-CoA [mitochondrion] + phosphate [mitochondrion] + 1.2626e-05 prot_A0A0L8RB35 [cytoplasm] + 1.2626e-05 prot_A0A0L8RJX1 [cytoplasm] → ATP [mitochondrion] + coenzyme A [mitochondrion] + itaconate [mitochondrion]
   Genes: A0A0L8RJX1_SACEU and A0A0L8RB35_SACEU

77. malate dehydrogenase, peroxisomal (No1)
   (S)-malate [peroxisome] + NAD [peroxisome] + 1.5432e-05 prot_A0A0L8RMA9 [cytoplasm] → H+ [peroxisome] + NADH [peroxisome] + oxaloacetate [peroxisome]
   Genes: A0A0L8RMA9_SACEU

78. malate dehydrogenase, peroxisomal (reversible) (No1)
   H+ [peroxisome] + NADH [peroxisome] + oxaloacetate [peroxisome] + 6.101e-08 prot_A0A0L8RMA9 [cytoplasm] → (S)-malate [peroxisome] + NAD [peroxisome]
   Genes: A0A0L8RMA9_SACEU

Genes: A0A0L8RAV3_SACEU, A0A0L8RMK6_SACEU, A0A0L8R9F5_SACEU, A0A0L8RCD1_SACEU, A0A0L8RB32_SACEU, A0A0L8RG21_SACEU, A0A0L8REX6_SACEU, A0A0L8RGC2_SACEU, A0A0L8RPE1_SACEU, A0A0L8RNY4_SACEU, A0A0L8RKX5_SACEU, A0A0L8RDK2_SACEU, A0A0L8RN57_SACEU, A0A0L8RH29_SACEU, A0A0L8RER2_SACEU, A0A0L8RD82_SACEU, A0A0L8RMC1_SACEU, A0A0L8RJX1_SACEU, A0A0L8RB35_SACEU, A0A0L8RFN6_SACEU, A0A0L8RHN1_SACEU, A0A0L8RMA9_SACEU, A0A0L8RM48_SACEU, A0A0L8RMJ2_SACEU, A0A0L8RNA7_SACEU, A0A0L8RD00_SACEU, A0A0L8RNK5_SACEU, A0A0L8RGK6_SACEU, A0A0L8RDD6_SACEU, A0A0L8RE24_SACEU, A0A0L8RFI9_SACEU, A0A0L8REJ8_SACEU